Organism: Rattus norvegicus (translated from human by orthology)
Evidence: text mining, prediction, high-throughput screens or automatic expansion of pathway diagrams; not curated as such by hand

Text-mined or predicted regulation:
- Transcription factors without a cited paper, each regulates transcription of [this gene product]: A0A8I5ZMQ8, Ets1, Fos, Hnf4a, Mitf [PAZAR, DoRothEA confidence D]; E2f4 [ARACNe-GTEx, PAZAR, DoRothEA confidence D]

Target: Dtymk
Identifier: A0A8I6AFQ3